One subsystem of EMBL GEMs Corynebacterium doosanense CAU 212 DSM 45436, a genome-scale metabolic model of Corynebacterium doosanense CAU 212 DSM 45436: 3 reactions and 4 genes.
The model file names no subsystems; reactions are grouped by the subsystem or pathway that their identifiers have in BiGG, VMH, KEGG or MetaCyc, so a group may be only a fragment of its pathway.

reaction | equation | compartment | EC | gene rule | PMID
L-alanine dehydrogenase | L-Alanine + H2O + NAD+ -> H+ + NADH + Ammonium + Pyruvate | cytosol | 1.4.1.1 | WP_026159485.1 | -
PUTA3 | L-Glutamate 5-semialdehyde + H2O + NAD+ -> L-Glutamate + 2 H+ + NADH | cytosol | 1.2.1.88 | WP_018022670.1 | -
Ornithine transacetylase | N2-Acetyl-L-ornithine + L-Glutamate <-> N-Acetyl-L-glutamate + Ornithine | cytosol | 2.3.1.35 | WP_018021267.1 or WP_018022463.1 | -

Subsystem: Amino Acid Metabolism